Polypeptide chain elongation in Paracoccus alcaliphilus

Class: Protein biosynthesis. Proteins placed by automatic annotation (unreviewed entries).

Other members. Genes: efp (SAMN04489859_10778, A0A1H8P1R1)
